Adenosylcobalamin biosynthesis in Mycoplana dimorpha

Class: Cofactor biosynthesis. Proteins placed by automatic annotation (unreviewed entries).

Sub-pathway: cob(II)yrinate a,c-diamide from precorrin-2 (aerobic route)
Step 9 of 10: hydrogenobyrinic acid a,c-diamide synthase (glutamine-hydrolyzing) (EC 6.3.5.9). Genes: cobB (C7449_104457, A0A2T5B8R5)
  hydrogenobyrinate + 2 L-glutamine + 2 ATP + 2 H2O = hydrogenobyrinate a,c-diamide + 2 L-glutamate + 2 ADP + 2 phosphate + 2 H(+) [RHEA:12544]

Sub-pathway: adenosylcobalamin from cob(II)yrinate a,c-diamide
Step 2 of 7: corrinoid adenosyltransferase (EC 2.5.1.17). Genes: C7449_103590 (A0A2T5BC63)
  2 cob(II)yrinate a,c diamide + reduced [electron-transfer flavoprotein] + 2 ATP = 2 adenosylcob(III)yrinate a,c-diamide + 2 triphosphate + oxidized [electron-transfer flavoprotein] + 3 H(+) [RHEA:11528]
  2 cob(II)alamin + reduced [electron-transfer flavoprotein] + 2 ATP = 2 adenosylcob(III)alamin + 2 triphosphate + oxidized [electron-transfer flavoprotein] + 3 H(+) [RHEA:28671]
Step 2 of 7: corrinoid adenosyltransferase (EC 2.5.1.17). Genes: C7449_104461 (A0A2T5B8R4)
  2 cob(II)alamin + reduced [electron-transfer flavoprotein] + 2 ATP = 2 adenosylcob(III)alamin + 2 triphosphate + oxidized [electron-transfer flavoprotein] + 3 H(+) [RHEA:28671]
  2 cob(II)yrinate a,c diamide + reduced [electron-transfer flavoprotein] + 2 ATP = 2 adenosylcob(III)yrinate a,c-diamide + 2 triphosphate + oxidized [electron-transfer flavoprotein] + 3 H(+) [RHEA:11528]
Step 5 of 7: adenosylcobinamide-phosphate guanylyltransferase (EC 2.7.7.62); adenosylcobinamide kinase (EC 2.7.1.156). Genes: C7449_104465 (A0A2T5B8S5)
  adenosylcob(III)inamide phosphate + GTP + H(+) = adenosylcob(III)inamide-GDP + diphosphate [RHEA:22712]
  adenosylcob(III)inamide + GTP = adenosylcob(III)inamide phosphate + GDP + H(+) [RHEA:15765]
  adenosylcob(III)inamide + ATP = adenosylcob(III)inamide phosphate + ADP + H(+) [RHEA:15769]
Step 7 of 7: adenosylcobinamide-GDP ribazoletransferase (EC 2.7.8.26). Genes: cobS (C7449_104277, A0A2T5B8C0)
  alpha-ribazole + adenosylcob(III)inamide-GDP = adenosylcob(III)alamin + GMP + H(+) [RHEA:16049]
  alpha-ribazole 5'-phosphate + adenosylcob(III)inamide-GDP = adenosylcob(III)alamin 5'-phosphate + GMP + H(+) [RHEA:23560]

Not placed at a step:
Member: threonine-phosphate decarboxylase (EC 4.1.1.81). Genes: C7449_104456 (A0A2T5B8V7)
  O-phospho-L-threonine + H(+) = (R)-1-aminopropan-2-yl phosphate + CO2 [RHEA:11492]
Other members. Genes: cobD (C7449_104455, A0A2T5B8R7), cobQ (C7449_104469, A0A2T5B8S7), C7449_103176 (A0A2T5BAZ6), C7449_103175 (A0A2T5BB01), C7449_103179 (A0A2T5BB13), C7449_103180 (A0A2T5BB19), C7449_103178 (A0A2T5BB32), C7449_103177 (A0A2T5BB57)
